Organism: Methyloceanibacter caenitepidi. Proteins placed by automatic annotation (unreviewed entries).

Sub-pathway: acetyl-CoA from acetate
Step 1 of 2: acetate kinase (EC 2.7.2.1). Genes: ackA (GL4_0383, A0A0A8JZL1)
  acetate + ATP = acetyl phosphate + ADP [RHEA:11352]

Pathway: acetyl-CoA biosynthesis (metabolic intermediate biosynthesis) in Methyloceanibacter caenitepidi.
